Polypeptide chain elongation in Pseudomonas oryzae

Class: Protein biosynthesis. Proteins placed by automatic annotation (unreviewed entries).

Other members. Genes: efp (SAMN05216221_0750, A0A1H1NAD9)
